Lysine degradation - Candidatus Cloacimonas acidaminovorans
KEGG pathway caci00310
Organism: Candidatus Cloacimonas acidaminovorans (Prokaryotes > Bacteria > Cloacimonadota > Cloacimonas)
Projected from a reference pathway through KEGG orthologs, so not all of it need apply to this organism.
Class: Metabolism > Amino acid metabolism

## Reactions
  Acetoacetyl-CoA => Acetyl-CoA. 2 Acetyl-CoA <=> CoA + Acetoacetyl-CoA (R00238, EC 2.3.1.9). Catalysed by acetyl-CoA C-acetyltransferase: CLOAM0810.
  Enzyme N6-(dihydrolipoyl)lysine => Enzyme N6-(lipoyl)lysine. Enzyme N6-(dihydrolipoyl)lysine + NAD+ <=> Enzyme N6-(lipoyl)lysine + NADH + H+ (R07618, EC 1.8.1.4). Catalysed by dihydrolipoyl dehydrogenase: lpdA (CLOAM1756).
  L-Lysine <=> (3S)-3,6-Diaminohexanoate (R00461, EC 5.4.3.2). Catalysed by lysine 2,3-aminomutase: kamA (CLOAM1349).
  (3S)-3,6-Diaminohexanoate <=> (3S,5S)-3,5-Diaminohexanoate (R03275, EC 5.4.3.3). Catalysed by beta-lysine 5,6-aminomutase alpha subunit: kamD (CLOAM1504); beta-lysine 5,6-aminomutase beta subunit: kamE (CLOAM1503).
  (3S,5S)-3,5-Diaminohexanoate <=> (S)-5-Amino-3-oxohexanoic acid. (3S,5S)-3,5-Diaminohexanoate + H2O + NAD+ <=> (S)-5-Amino-3-oxohexanoic acid + Ammonia + NADH + H+ (R03349, EC 1.4.1.11). Catalysed by L-erythro-3,5-diaminohexanoate dehydrogenase: kdd (CLOAM1348).
  (S)-5-Amino-3-oxohexanoic acid => Acetoacetate + L-3-Aminobutyryl-CoA. (S)-5-Amino-3-oxohexanoic acid + Acetyl-CoA <=> L-3-Aminobutyryl-CoA + Acetoacetate (R10564, EC 2.3.1.247). Catalysed by 3-keto-5-aminohexanoate cleavage enzyme: kce (CLOAM0912).
  Acetoacetate + Butanoyl-CoA => Acetoacetyl-CoA. Butanoyl-CoA + Acetoacetate <=> Butanoic acid + Acetoacetyl-CoA (R01365, EC 2.8.3.9). Catalysed by acetate CoA/acetoacetate CoA-transferase alpha subunit: atoD (CLOAM0042); acetate CoA/acetoacetate CoA-transferase beta subunit: atoA (CLOAM0043).
  D-Lysine <=> (2R,5S)-2,5-Diaminohexanoate (R02852, EC 5.4.3.3). Catalysed by beta-lysine 5,6-aminomutase alpha subunit: kamD; beta-lysine 5,6-aminomutase beta subunit: kamE.
